Cobalamin transport and metabolism - Diprion similis
KEGG pathway dsm04980
Organism: Diprion similis (Eukaryotes > Animals > Insects > Hymenoptera)
Genes are placed on KEGG's reference pathway by orthology. The organism may not use every step.
Class: Organismal Systems > Digestive system

Interactions and regulation (reference wiring, genes placed by orthology)
- Key: -> activation, -| inhibition, => induced expression, =| repressed expression, --- binding, -+- dissociation, ..> indirect effect, -/- lost interaction, ... state change.
- 124412473 [ZNF143_76] --- Hcf
- 124410490 [MMAB] -> Cob(II)alamin (binding/association)
- Cob(II)alamin --- 124406628 [MMADHC]
- Cob(II)alamin -> 124406628 [MMADHC] (binding/association)
- 124406628 [MMADHC] ... Cob(II)alamin

Genes
- 124406628: cobalamin trafficking protein CblD [K26006]
- 124410490: corrinoid adenosyltransferase-like isoform X1 [K00798; EC 2.5.1.17]
- 124412473: zinc finger protein 143-like isoform X1 [K20828]
- Hcf (124411625): host cell factor isoform X1 [K14966]
- Prx2 (124407679): peroxiredoxin 1 [K13279; EC 1.11.1.24]
